A KEGG organism pathway
Organism: Nisaea acidiphila (Prokaryotes > Bacteria > Alphaproteobacteria > Nisaea)
The steps and any description are KEGG's general ones. This genome's genes are matched to them by orthology.

[Reactions]
  Phosphonoacetaldehyde => Acetaldehyde. Phosphonoacetaldehyde + H2O <=> Acetaldehyde + Orthophosphate (R00747, EC 3.11.1.1). Catalysed by phosphonoacetaldehyde hydrolase: NUH88_14460.
  Methylphosphonate => alpha-D-Ribose 1-methylphosphonate 5-triphosphate. ATP + Methylphosphonate <=> alpha-D-Ribose 1-methylphosphonate 5-triphosphate + Adenine (R10185, EC 2.7.8.37). Catalysed by alpha-D-ribose 1-methylphosphonate 5-triphosphate synthase subunit PhnL: phnL (NUH88_21780); alpha-D-ribose 1-methylphosphonate 5-triphosphate synthase subunit PhnI: NUH88_21795; alpha-D-ribose 1-methylphosphonate 5-triphosphate synthase subunit PhnH: phnH (NUH88_21800); alpha-D-ribose 1-methylphosphonate 5-triphosphate synthase subunit PhnG: phnG (NUH88_21805).
  alpha-D-Ribose 1-methylphosphonate 5-triphosphate => alpha-D-Ribose 1-methylphosphonate 5-phosphate. alpha-D-Ribose 1-methylphosphonate 5-triphosphate + H2O <=> alpha-D-Ribose 1-methylphosphonate 5-phosphate + Diphosphate (R10186, EC 3.6.1.63). Catalysed by alpha-D-ribose 1-methylphosphonate 5-triphosphate diphosphatase: NUH88_13535, NUH88_13955, NUH88_21775.
  alpha-D-Ribose 1-methylphosphonate 5-phosphate => Methane + alpha-D-Ribose 1,2-cyclic phosphate 5-phosphate. alpha-D-Ribose 1-methylphosphonate 5-phosphate + S-Adenosyl-L-methionine + Reduced acceptor <=> alpha-D-Ribose 1,2-cyclic phosphate 5-phosphate + Methane + L-Methionine + 5'-Deoxyadenosine + Acceptor (R10204, EC 4.7.1.1). Catalysed by alpha-D-ribose 1-methylphosphonate 5-phosphate C-P lyase: NUH88_21790.
  alpha-D-Ribose 1,2-cyclic phosphate 5-phosphate => D-Ribose 1,5-bisphosphate. alpha-D-Ribose 1,2-cyclic phosphate 5-phosphate + H2O <=> D-Ribose 1,5-bisphosphate (R10205, EC 3.1.4.55). Catalysed by phosphoribosyl 1,2-cyclic phosphate phosphodiesterase: NUH88_00410.
  N-Monomethyl-2-aminoethylphosphonate => Phosphonoacetaldehyde. N-Monomethyl-2-aminoethylphosphonate + Oxygen + H2O <=> Phosphonoacetaldehyde + Methylamine + Hydrogen peroxide (R13384, EC 1.5.3.27). Catalysed by 2-(methylaminoethyl)phosphonate oxidase: NUH88_14455.
  2-Aminoethylphosphonate => Phosphonoacetaldehyde. 2-Aminoethylphosphonate + Oxygen + H2O <=> Phosphonoacetaldehyde + Ammonia + Hydrogen peroxide (R13389, EC 1.5.3.27). Catalysed by 2-(methylaminoethyl)phosphonate oxidase: NUH88_14455.

This pathway is Phosphonate and phosphinate metabolism - Nisaea acidiphila.
KEGG pathway naci00440
Class: Metabolism > Metabolism of other amino acids
